Organism: Alloiococcus otitis ATCC 51267. Proteins placed by automatic annotation (unreviewed entries).

Member: purine-nucleoside phosphorylase (EC 2.4.2.1). Genes: HMPREF9698_00265 (K9EC15)
  a purine 2'-deoxy-D-ribonucleoside + phosphate = a purine nucleobase + 2-deoxy-alpha-D-ribose 1-phosphate [RHEA:36431]

Pathway: purine nucleoside salvage (purine metabolism) in Alloiococcus otitis ATCC 51267.
